# Sulfur relay system - Pseudomonas tohonis
KEGG pathway ptw04122
Organism: Pseudomonas tohonis (Prokaryotes > Bacteria > other Gammaproteobacteria > Pseudomonas)
Genes are placed on KEGG's reference pathway by orthology. The organism may not use every step.
Class: Genetic Information Processing > Folding, sorting and degradation

Interactions and regulation (reference wiring, genes placed by orthology):
Key: -> activation, -| inhibition, => induced expression, =| repressed expression, --- binding, -+- dissociation, ..> indirect effect, -/- lost interaction, ... state change.
iscS -> sseA/rhdA/TUM18999_28070 [TST]
iscS -> tusA/TUM18999_45040 [tusA]
tusA/TUM18999_45040 [tusA] -> TUM18999_26480 [tusD]
TUM18999_26480 [tusD] -> tusC; TUM18999_26450 [tusE]
TUM18999_26450 [tusE] -> mnmA (binding/association)
moaD --- moeB/TUM18999_40790 [moeZR]
moaD -> moaE
iscS -> moeB/TUM18999_40790 [moeZR]
TUM18999_26460 [tusB] -> tusC
iscS -> thiI

Genes:
iscS (TUM18999_49530): cysteine desulfurase IscS [K04487; EC 2.8.1.7]
TUM18999_28070: sulfurtransferase [K01011; EC 2.8.1.1, 2.8.1.2]
sseA (TUM18999_41070): putative 3-mercaptopyruvate sulfurtransferase [K01011; EC 2.8.1.1, 2.8.1.2]
rhdA (TUM18999_55100): sulfurtransferase [K01011; EC 2.8.1.1, 2.8.1.2]
tusA (TUM18999_22190): sulfurtransferase TusD [K04085; EC 2.8.1.-]
TUM18999_45040: transcriptional regulator [K04085; EC 2.8.1.-]
TUM18999_26460: hypothetical protein [K07237]
tusC (TUM18999_26470): protein TusC [K07236]
TUM18999_26480: sulfurtransferase TusD [K07235; EC 2.8.1.-]
TUM18999_26450: sulfurtransferase [K11179; EC 2.8.1.-]
mnmA (TUM18999_26270): tRNA-specific 2-thiouridylase MnmA [K00566; EC 2.8.1.13]
moaE (TUM18999_50040): molybdopterin synthase catalytic subunit [K03635; EC 2.8.1.12]
moaA (TUM18999_18620): cyclic pyranopterin phosphate synthase [K03639; EC 4.1.99.22]
moaA2 (TUM18999_38690): GTP 3',8-cyclase 2 [K03639; EC 4.1.99.22]
moaD (TUM18999_50050): molybdopterin synthase sulfur carrier subunit [K03636]
moeB (TUM18999_51490): molybdopterin-synthase adenylyltransferase MoeB [K21029; EC 2.7.7.80]
TUM18999_40790: molybdopterin biosynthesis protein MoeB [K21147; EC 2.7.7.80, 2.7.7.-, 2.8.1.11, 2.8.1.-]
moaC (TUM18999_50060): cyclic pyranopterin monophosphate synthase accessory protein [K03637; EC 4.6.1.17]
moaB2 (TUM18999_17860): molybdenum cofactor biosynthesis protein B [K03638; EC 2.7.7.75]
thiI (TUM18999_56820): tRNA sulfurtransferase [K03151; EC 2.8.1.4]
TUM18999_05200: sulfur carrier protein ThiS [K03154]
